L-serine biosynthesis in Sodalis praecaptivus

Class: Amino-acid biosynthesis. Proteins placed by automatic annotation (unreviewed entries).

Sub-pathway: L-serine from 3-phospho-D-glycerate
Step 1 of 3: phosphoglycerate dehydrogenase (EC 1.1.1.95); 2-oxoglutarate reductase (EC 1.1.1.399). Genes: serA (Sant_0771, W0HTK4)
  (2R)-3-phosphoglycerate + NAD(+) = 3-phosphooxypyruvate + NADH + H(+) [RHEA:12641]
  (R)-2-hydroxyglutarate + NAD(+) = 2-oxoglutarate + NADH + H(+) [RHEA:49612]
Step 2 of 3: phosphoserine transaminase (EC 2.6.1.52). Genes: serC (Sant_2634, W0HYS3)
  O-phospho-L-serine + 2-oxoglutarate = 3-phosphooxypyruvate + L-glutamate [RHEA:14329]
  4-(phosphooxy)-L-threonine + 2-oxoglutarate = (R)-3-hydroxy-2-oxo-4-phosphooxybutanoate + L-glutamate [RHEA:16573]
Step 3 of 3: phosphoserine phosphatase (EC 3.1.3.3). Genes: serB (Sant_3422, W0HXB7)
  O-phospho-L-serine + H2O = L-serine + phosphate [RHEA:21208]
  O-phospho-D-serine + H2O = D-serine + phosphate [RHEA:24873]
